Organism: Emergomyces africanus. Proteins placed by automatic annotation (unreviewed entries).

Sub-pathway: CTP from UDP
Step 2 of 2: CTP synthase (glutamine hydrolyzing) (EC 6.3.4.2). Genes: ACJ72_07218 (A0A1B7NNT0)
  UTP + L-glutamine + ATP + H2O = CTP + L-glutamate + ADP + phosphate + 2 H(+) [RHEA:26426]

Pathway: CTP biosynthesis via de novo pathway (pyrimidine metabolism) in Emergomyces africanus.
